Calcium signaling pathway - Felis catus (domestic cat)
KEGG pathway fca04020
Organism: Felis catus (domestic cat) (Eukaryotes > Animals > Mammals > Carnivora)
Projected from a reference pathway through KEGG orthologs, so not all of it need apply to this organism.
Class: Environmental Information Processing > Signal transduction

Ca2+ that enters the cell from the outside is a principal source of signal Ca2+. Entry of Ca2+ is driven by the presence of a large electrochemical gradient across the plasma membrane. Cells use this external source of signal Ca2+ by activating various entry channels with widely different properties. The voltage-operated channels (VOCs) are found in excitable cells and generate the rapid Ca2+ fluxes that control fast cellular processes. There are many other Ca2+-entry channels, such as the receptor-operated channels (ROCs), for example the NMDA (N-methyl-D-aspartate) receptors (NMDARs) that respond to glutamate. There also are second-messenger-operated channels (SMOCs) and store-operated channels (SOCs). The other principal source of Ca2+ for signalling is the internal stores that are located primarily in the endoplasmic/sarcoplasmic reticulum (ER/SR), in which inositol-1,4,5-trisphosphate receptors (IP3Rs) or ryanodine receptors (RYRs) regulate the release of Ca2+. The principal activator of these channels is Ca2+ itself and this process of Ca2+-induced Ca2+ release is central to the mechanism of Ca2+ signalling. Various second messengers or modulators also control the release of Ca2+. IP3, which is generated by pathways using different isoforms of phospholipase C (PLCbeta, delta, epsilon, gamma and zeta), regulates the IP3Rs. Cyclic ADP-ribose (cADPR) releases Ca2+ via RYRs. Nicotinic acid adenine dinucleotide phosphate (NAADP) may activate a distinct Ca2+ release mechanism on separate acidic Ca2+ stores. Ca2+ release via the NAADP-sensitive mechanism may also feedback onto either RYRs or IP3Rs. cADPR and NAADP are generated by CD38. This enzyme might be sensitive to the cellular metabolism, as ATP and NADH inhibit it. The influx of Ca2+ from the environment or release from internal stores causes a very rapid and dramatic increase in cytoplasmic calcium concentration, which has been widely exploited for signal transduction. Some proteins, such as troponin C (TnC) involved in muscle contraction, directly bind to and sense Ca2+. However, in other cases Ca2+ is sensed through intermediate calcium sensors such as calmodulin (CALM).

Interactions and regulation (reference wiring, genes placed by orthology):
  SLC8A1/SLC8A3/SLC8A2 is linked to Sodium cation and Calcium cation (relation type not given).
  Calcium cation is linked to PLCD4/PLCD1/PLCD3 and MCU (relation type not given).
  PLCD4/PLCD1/PLCD3 is linked to ITPR1/ITPR2/ITPR3 via D-myo-Inositol 1,4,5-trisphosphate.
  PLCD4/PLCD1/PLCD3 is linked to PRKCA/PRKCB/PRKCG via Diacylglycerol.
  ITPR1/ITPR2/ITPR3 is linked to Calcium cation (relation type not given).
  PRKCA/PRKCB/PRKCG is linked to Calcium cation (relation type not given).
  CHRM1 group (CHRM1, CHRM3, CHRM5, ADRB1, ADRB2, ADRB3, DRD1, HRH2, HTR4, HTR5A, HTR5B, HTR6, HTR7, ADORA2A, ADORA2B, DRD5) activates GNAL/101098453 [GNAS]/102900772 [GNAS].
  GNAL/101098453 [GNAS]/102900772 [GNAS] activates ADCY1 group (ADCY1, ADCY2, ADCY3, ADCY4, ADCY7, ADCY8, ADCY9).
  ADCY1 group is linked to PRKACA/PRKACB via 3',5'-Cyclic AMP.
  PRKACA/PRKACB inhibits PLN by phosphorylation.
  PLN inhibits ATP2A1/ATP2A3/ATP2A2.
  ATP2A1/ATP2A3/ATP2A2 is linked to Calcium cation (relation type not given).
  ATP2B4 group (ATP2B4, ATP2B1, ATP2B2, ATP2B3) is linked to Calcium cation (relation type not given).
  STIM1/STIM2 activates ORAI1/ORAI2/ORAI3.
  ORAI1/ORAI2/ORAI3 is linked to Calcium cation (relation type not given).
  The complex of VDAC1/VDAC2/VDAC3 + PPIF + SLC25A31 group (SLC25A31, SLC25A5, SLC25A4, SLC25A6, 111558717 [SLC25A4S]) is linked to Calcium cation (relation type not given).
  TNNC1/TNNC2 is linked to Calcium cation (relation type not given).
  CACNA1C group (CACNA1C, CACNA1D, CACNA1F, CACNA1S) is linked to Calcium cation (relation type not given).
  CACNA1C group activates RYR1/RYR2/RYR3.
  RYR1/RYR2/RYR3 is linked to Calcium cation (relation type not given).
  CACNA1A/CACNA1B/CACNA1E is linked to Calcium cation (relation type not given).
  CACNA1G/CACNA1H/CACNA1I is linked to Calcium cation (relation type not given).
  CHRNA7 group (CHRNA7, GRIN1, GRIN2A, GRIN2C, GRIN2D, P2RX1, P2RX2, P2RX3, P2RX4, P2RX5, P2RX6, P2RX7, 105259651 [P2RX6]) is linked to Calcium cation (relation type not given).
  HRC binds TRDN.
  HRC binds ATP2A1/ATP2A3/ATP2A2.
  PHKG1 group (PHKG1, PHKG2, PHKB, PHKA1, PHKA2) binds CALM2 group (CALM2, CALM3, CALM1, CALML6, CALML4, 101099307 [CALM], 102902667 [CALM], 101097703 [CALM], 111556187 [CALM]).
  CALM2 group activates MYLK4/MYLK3/MYLK2, PDE1A/PDE1B/PDE1C and ADCY1/ADCY3/ADCY8.
  CALM2 group is linked to Calcium cation (relation type not given).
  CALM2 group binds NOS1/NOS2/NOS3.
  PPP3CA group (PPP3CA, PPP3CB, PPP3CC, PPP3R2, PPP3R1) binds CALM2 group.
  CAMK1 group (CAMK1, CAMK1G, CAMK1D, CAMK2D, CAMK2G, CAMK2A, CAMK2B, CAMK4) binds CALM2 group.
  EGF group (EGF, PDGFA, PDGFB, PDGFC, PDGFD, FGF1, FGF2, FGF5, FGF9, FGF17, FGF6, FGF16, FGF7, FGF18, FGF4, FGF3, FGF8, FGF22, FGF10, FGF20, FGF19, FGF21, FGF23, VEGFA, VEGFB, VEGFD, VEGFC, NGF, HGF, MST1, GDNF) activates EGFR group (EGFR, ERBB2, ERBB3, ERBB4, PDGFRA, PDGFRB, FGFR1, FGFR2, FGFR3, FGFR4, FLT1, FLT4, KDR, NTRK1, NTRK2, NTRK3, MET, MST1R, RET).
  EGFR group activates PLCG1/PLCG2.
  PLCG1/PLCG2 is linked to ITPR1/ITPR2/ITPR3 via D-myo-Inositol 1,4,5-trisphosphate.
  PLCG1/PLCG2 is linked to PRKCA/PRKCB/PRKCG via Diacylglycerol.
  F2R group (F2R, CHRM1, CHRM2, CHRM3, ADRA1A, ADRA1B, ADRA1D, HRH1, HTR2A, HTR2B, HTR2C, AGTR1, GRPR, CCKAR, CCKBR, CXCR4, EDNRA, EDNRB, NTSR1, TACR1, TACR2, TACR3, AVPR1A, AVPR1B, OXTR, LHCGR, PTGER1, PTGER3, PTGFR, TBXA2R, PTAFR, TRHR, LTB4R2, CYSLTR1, CYSLTR2, GRM1, GRM5, 101082667 [BDKRB2], 101084866 [TRHR]) activates GNAQ group (GNAQ, GNA11, GNA14, GNA15).
  GNAQ group activates PLCB2 group (PLCB2, PLCB3, PLCB1, PLCB4).
  PLCB2 group is linked to ITPR1/ITPR2/ITPR3 via D-myo-Inositol 1,4,5-trisphosphate.
  PLCB2 group is linked to PRKCA/PRKCB/PRKCG via Diacylglycerol.
  111559549 [TRBV] activates PLCG1/PLCG2.
  PLCE1 is linked to ITPR1/ITPR2/ITPR3 via D-myo-Inositol 1,4,5-trisphosphate.
  PLCE1 is linked to PRKCA/PRKCB/PRKCG via Diacylglycerol.
  PLCE1 is linked to 3',5'-Cyclic AMP (relation type not given).
  PLCZ1 is linked to ITPR1/ITPR2/ITPR3 via D-myo-Inositol 1,4,5-trisphosphate.
  PLCZ1 is linked to PRKCA/PRKCB/PRKCG via Diacylglycerol.
  CASQ1/CASQ2 binds the complex of TRDN + ASPH + RYR1/RYR2/RYR3.
  PTK2B is linked to Calcium cation (relation type not given).
  CD38 is linked to RYR1/RYR2/RYR3 via Cyclic ADP-ribose.
  CD38 is linked to ATP and NADH (relation type not given).
  CD38 is linked to TPCN1/TPCN2 via Nicotinic acid adenine dinucleotide phosphate.
  TPCN1/TPCN2 is linked to Calcium cation (relation type not given).
  SPHK2/SPHK1 is linked to Sphingosine 1-phosphate (relation type not given).
  1-Phosphatidyl-1D-myo-inositol 3,5-bisphosphate is linked to TPCN1/TPCN2 and MCOLN1 group (MCOLN1, MCOLN2, MCOLN3, 111559043 [MCOLN3]) (relation type not given).
  MCOLN1 group is linked to Calcium cation (relation type not given).
  ITPKC/ITPKA/ITPKB is linked to Calcium cation (relation type not given).

Genes:
  SLC8A1 (493807): sodium/calcium exchanger 1 precursor [K05849]
  SLC8A3 (101081054): sodium/calcium exchanger 3 isoform X1 [K05849]
  SLC8A2 (101097856): sodium/calcium exchanger 2 isoform X1 [K05849]
  ATP2B4 (101101538): plasma membrane calcium-transporting ATPase 4 isoform X1 [K05850; EC 7.2.2.10]
  ATP2B1 (101098392): plasma membrane calcium-transporting ATPase 1 isoform X2 [K05850; EC 7.2.2.10]
  ATP2B2 (101087822): plasma membrane calcium-transporting ATPase 2 isoform X1 [K05850; EC 7.2.2.10]
  ATP2B3 (101101451): plasma membrane calcium-transporting ATPase 3 isoform X1 [K05850; EC 7.2.2.10]
  CHRM1 (101093801): muscarinic acetylcholine receptor M1 [K04129]
  CHRM3 (101100919): muscarinic acetylcholine receptor M3 [K04131]
  CHRM5 (101097246): muscarinic acetylcholine receptor M5 [K04133]
  ADORA2A (101080742): adenosine receptor A2a isoform X1 [K04266]
  ADORA2B (109494208): adenosine receptor A2b [K04267]
  ADRB1 (493971): beta-1 adrenergic receptor [K04141]
  ADRB2 (493767): beta-2 adrenergic receptor [K04142]
  ADRB3 (493930): beta-3 adrenergic receptor [K04143]
  DRD1 (101085098): D(1A) dopamine receptor [K04144]
  DRD5 (101091278): D(1B) dopamine receptor [K05840]
  HRH2 (101084599): histamine H2 receptor isoform X1 [K04150]
  HTR4 (101088723): 5-hydroxytryptamine receptor 4 isoform X1 [K04160]
  HTR5A (101084611): 5-hydroxytryptamine receptor 5A [K04161]
  HTR5B (101084129): 5-hydroxytryptamine receptor 5B [K04161]
  HTR6 (101091032): 5-hydroxytryptamine receptor 6 [K04162]
  HTR7 (101092146): 5-hydroxytryptamine receptor 7 isoform X3 [K04163]
  101098453: LOW QUALITY PROTEIN: guanine nucleotide-binding protein G(s) subunit alpha isoforms XLas [K04632]
  102900772: neuroendocrine secretory protein 55 [K04632]
  GNAL (101098171): guanine nucleotide-binding protein G(olf) subunit alpha isoform X2 [K04633]
  ADCY1 (101101375): adenylate cyclase type 1 [K08041; EC 4.6.1.1]
  ADCY2 (101094327): adenylate cyclase type 2 isoform X1 [K08042; EC 4.6.1.1]
  ADCY3 (101088157): adenylate cyclase type 3 isoform X1 [K08043; EC 4.6.1.1]
  ADCY4 (101097735): adenylate cyclase type 4 [K08044; EC 4.6.1.1]
  ADCY7 (101094148): adenylate cyclase type 7 isoform X1 [K08047; EC 4.6.1.1]
  ADCY8 (101087555): adenylate cyclase type 8 isoform X1 [K08048; EC 4.6.1.1]
  ADCY9 (101095942): adenylate cyclase type 9 [K08049; EC 4.6.1.1]
  PRKACA (101090494): cAMP-dependent protein kinase catalytic subunit alpha isoform X3 [K04345; EC 2.7.11.11]
  PRKACB (101095353): cAMP-dependent protein kinase catalytic subunit beta isoform X1 [K04345; EC 2.7.11.11]
  PLN (101097897): cardiac phospholamban [K05852]
  ATP2A1 (101091492): sarcoplasmic/endoplasmic reticulum calcium ATPase 1 isoform X2 [K05853; EC 7.2.2.10]
  ATP2A3 (101101678): sarcoplasmic/endoplasmic reticulum calcium ATPase 3 isoform X1 [K05853; EC 7.2.2.10]
  ATP2A2 (493691): sarcoplasmic/endoplasmic reticulum calcium ATPase 2 [K05853; EC 7.2.2.10]
  HRC (101099673): sarcoplasmic reticulum histidine-rich calcium-binding protein [K23450]
  STIM1 (101087780): stromal interaction molecule 1 isoform X3 [K16059]
  STIM2 (101100466): stromal interaction molecule 2 isoform X1 [K18196]
  ORAI1 (101096922): calcium release-activated calcium channel protein 1 [K16056]
  ORAI2 (101090666): protein orai-2 [K16057]
  ORAI3 (101091330): protein orai-3 [K16058]
  CACNA1C (101082923): LOW QUALITY PROTEIN: voltage-dependent L-type calcium channel subunit alpha-1C [K04850]
  CACNA1D (101088394): voltage-dependent L-type calcium channel subunit alpha-1D isoform X12 [K04851]
  CACNA1F (101080870): voltage-dependent L-type calcium channel subunit alpha-1F isoform X1 [K04853]
  CACNA1S (654399): voltage-dependent L-type calcium channel subunit alpha-1S [K04857]
  CACNA1A (101094827): LOW QUALITY PROTEIN: voltage-dependent P/Q-type calcium channel subunit alpha-1A [K04344]
  CACNA1B (101087362): voltage-dependent N-type calcium channel subunit alpha-1B isoform X1 [K04849]
  CACNA1E (101093985): voltage-dependent R-type calcium channel subunit alpha-1E isoform X1 [K04852]
  CACNA1G (101098757): voltage-dependent T-type calcium channel subunit alpha-1G isoform X1 [K04854]
  CACNA1H (101090071): voltage-dependent T-type calcium channel subunit alpha-1H isoform X1 [K04855]
  CACNA1I (101097569): voltage-dependent T-type calcium channel subunit alpha-1I isoform X1 [K04856]
  CHRNA7 (751113): neuronal acetylcholine receptor subunit alpha-7 isoform X1 [K04809]
  P2RX1 (101091060): P2X purinoceptor 1 isoform X1 [K05215]
  P2RX2 (751616): P2X purinoceptor 2 isoform X1 [K05216]
  P2RX3 (751615): P2X purinoceptor 3 isoform X1 [K05217]
  P2RX4 (101080484): P2X purinoceptor 4 isoform X1 [K05218]
  P2RX5 (101080493): P2X purinoceptor 5 isoform X8 [K05219]
  P2RX7 (101097922): P2X purinoceptor 7 isoform X1 [K05220]
  P2RX6 (101083550): P2X purinoceptor 6 isoform X1 [K05221]
  105259651: P2X purinoceptor 6-like isoform X1 [K05221]
  GRIN1 (101082021): glutamate receptor ionotropic, NMDA 1 isoform X1 [K05208]
  GRIN2A (101086110): glutamate receptor ionotropic, NMDA 2A [K05209]
  GRIN2C (101091740): glutamate receptor ionotropic, NMDA 2C isoform X1 [K05211]
  GRIN2D (101095061): glutamate receptor ionotropic, NMDA 2D isoform X1 [K05212]
  RYR1 (101094224): LOW QUALITY PROTEIN: ryanodine receptor 1 [K04961]
  RYR2 (101084482): ryanodine receptor 2 isoform X1 [K04962]
  RYR3 (101090190): ryanodine receptor 3 isoform X1 [K04963]
  TRDN (101082911): triadin isoform X1 [K23449]
  CASQ1 (101091082): calsequestrin-1 [K23468]
  CASQ2 (101082678): calsequestrin-2 [K23445]
  ASPH (105260207): aspartyl/asparaginyl beta-hydroxylase isoform X1 [K00476; EC 1.14.11.16]
  CYSLTR1 (101087714): cysteinyl leukotriene receptor 1 [K04322]
  CYSLTR2 (102901653): cysteinyl leukotriene receptor 2 [K04323]
  CHRM2 (101099790): muscarinic acetylcholine receptor M2 [K04130]
  ADRA1A (101098375): alpha-1A adrenergic receptor isoform X2 [K04135]
  ADRA1B (101092238): alpha-1B adrenergic receptor [K04136]
  ADRA1D (101092019): alpha-1D adrenergic receptor [K04137]
  AGTR1 (101082936): type-1 angiotensin II receptor [K04166]
  EDNRA (101083419): endothelin-1 receptor [K04197]
  EDNRB (101086531): endothelin receptor type B [K04198]
  F2R (101100861): proteinase-activated receptor 1 [K03914]
  GRM1 (101094104): metabotropic glutamate receptor 1 isoform X2 [K04603]
  GRM5 (101091895): metabotropic glutamate receptor 5 isoform X1 [K04604]
  GRPR (101096951): gastrin-releasing peptide receptor isoform X1 [K04169]
  HRH1 (101088314): histamine H1 receptor isoform X2 [K04149]
  HTR2A (101081108): 5-hydroxytryptamine receptor 2A [K04157]
  HTR2B (101095762): 5-hydroxytryptamine receptor 2B [K04157]
  HTR2C (101099620): 5-hydroxytryptamine receptor 2C isoform X1 [K04157]
  LHCGR (101088154): lutropin-choriogonadotropic hormone receptor isoform X1 [K04248]
  NTSR1 (101082643): neurotensin receptor type 1 [K04211]
  OXTR (101081711): oxytocin receptor [K04229]
  AVPR1A (101100229): vasopressin V1a receptor [K04226]
  AVPR1B (101088713): vasopressin V1b receptor [K04227]
  LTB4R2 (111560862): leukotriene B4 receptor 2 [K04297]
  PTAFR (101085906): platelet-activating factor receptor [K04279]
  PTGER1 (101097794): LOW QUALITY PROTEIN: prostaglandin E2 receptor EP1 subtype [K04258]
  PTGER3 (101083952): LOW QUALITY PROTEIN: prostaglandin E2 receptor EP3 subtype [K04260]
  PTGFR (493933): prostaglandin F2-alpha receptor [K04262]
  101082667: B2 bradykinin receptor isoform X1 [K03916]
  TACR1 (101090094): substance-P receptor [K04222]
  TACR2 (101094541): substance-K receptor [K04223]
  TACR3 (101093603): neuromedin-K receptor [K04224]
  TBXA2R (101089081): LOW QUALITY PROTEIN: thromboxane A2 receptor [K04264]
  101084866: thyrotropin-releasing hormone receptor-like [K04282]
  TRHR (101088391): thyrotropin-releasing hormone receptor [K04282]
  CCKAR (101099960): cholecystokinin receptor type A isoform X2 [K04194]
  CCKBR (101098743): gastrin/cholecystokinin type B receptor isoform X1 [K04195]
  CXCR4 (493676): C-X-C chemokine receptor type 4 [K04189]
  GNAQ (101094708): guanine nucleotide-binding protein G(q) subunit alpha isoform X2 [K04634]
  GNA11 (101086541): guanine nucleotide-binding protein subunit alpha-11 [K04635]
  GNA14 (101094457): guanine nucleotide-binding protein subunit alpha-14 isoform X1 [K04636]
  GNA15 (101086789): guanine nucleotide-binding protein subunit alpha-15 [K04637]
  EGF (493978): pro-epidermal growth factor precursor [K04357]
  PDGFA (101087287): platelet-derived growth factor subunit A isoform X1 [K04359]
  PDGFB (100135774): platelet-derived growth factor subunit B isoform X4 [K17386]
  PDGFC (101088742): LOW QUALITY PROTEIN: platelet-derived growth factor C [K05450]
  PDGFD (101084984): platelet-derived growth factor D isoform X1 [K05450]
  FGF1 (101082206): fibroblast growth factor 1 isoform X1 [K18496]
  FGF2 (100135772): LOW QUALITY PROTEIN: fibroblast growth factor 2 [K18497]
  FGF5 (100136904): fibroblast growth factor 5 precursor [K04358]
  FGF9 (101084335): fibroblast growth factor 9 [K04358]
  FGF17 (101090606): fibroblast growth factor 17 isoform X1 [K04358]
  FGF6 (101091459): fibroblast growth factor 6 [K04358]
  FGF16 (101084778): fibroblast growth factor 16 [K04358]
  FGF7 (101097982): fibroblast growth factor 7 isoform X1 [K04358]
  FGF18 (101098518): fibroblast growth factor 18 [K04358]
  FGF4 (111556546): fibroblast growth factor 4 [K04358]
  FGF3 (111556666): fibroblast growth factor 3 [K04358]
  FGF8 (101084652): fibroblast growth factor 8 isoform X1 [K04358]
  FGF22 (101083745): fibroblast growth factor 22 [K04358]
  FGF10 (101090489): fibroblast growth factor 10 [K04358]
  FGF20 (101083766): fibroblast growth factor 20 [K04358]
  FGF19 (101087099): fibroblast growth factor 19 [K22603]
  FGF21 (101080595): fibroblast growth factor 21 [K22429]
  FGF23 (101100063): fibroblast growth factor 23 [K22428]
  VEGFA (493845): vascular endothelial growth factor A precursor [K05448]
  VEGFB (101092465): vascular endothelial growth factor B isoform X1 [K16858]
  VEGFD (493703): vascular endothelial growth factor D [K05449]
  VEGFC (101085368): vascular endothelial growth factor C [K05449]
  NGF (100144611): beta-nerve growth factor [K02582]
  HGF (493705): hepatocyte growth factor precursor [K05460]
  MST1 (101086125): hepatocyte growth factor-like protein isoform X1 [K23441]
  GDNF (101097871): glial cell line-derived neurotrophic factor [K05452]
  EGFR (100510799): epidermal growth factor receptor isoform X1 [K04361; EC 2.7.10.1]
  ERBB2 (751824): receptor tyrosine-protein kinase erbB-2 precursor [K05083; EC 2.7.10.1]
  ERBB3 (101085388): receptor tyrosine-protein kinase erbB-3 precursor [K05084; EC 2.7.10.1]
  ERBB4 (101100073): receptor tyrosine-protein kinase erbB-4 isoform X2 [K05085; EC 2.7.10.1]
  PDGFRA (101090765): platelet-derived growth factor receptor alpha [K04363; EC 2.7.10.1]
  PDGFRB (101084600): platelet-derived growth factor receptor beta isoform X1 [K05089; EC 2.7.10.1]
  FGFR1 (101086055): fibroblast growth factor receptor 1 isoform X3 [K04362; EC 2.7.10.1]
  FGFR2 (101095198): fibroblast growth factor receptor 2 isoform X6 [K05093; EC 2.7.10.1]
  FGFR3 (100141386): fibroblast growth factor receptor 3 isoform X1 [K05094; EC 2.7.10.1]
  FGFR4 (101100864): fibroblast growth factor receptor 4 isoform X1 [K05095; EC 2.7.10.1]
  FLT1 (101088292): vascular endothelial growth factor receptor 1 isoform X1 [K05096; EC 2.7.10.1]
  FLT4 (101094727): vascular endothelial growth factor receptor 3 isoform X1 [K05097; EC 2.7.10.1]
  KDR (101090260): vascular endothelial growth factor receptor 2 [K05098; EC 2.7.10.1]
  NTRK1 (101081603): high affinity nerve growth factor receptor [K03176; EC 2.7.10.1]
  NTRK2 (101101347): BDNF/NT-3 growth factors receptor isoform X1 [K04360; EC 2.7.10.1]
  NTRK3 (101085548): NT-3 growth factor receptor isoform X2 [K05101; EC 2.7.10.1]
  MET (493669): hepatocyte growth factor receptor precursor [K05099; EC 2.7.10.1]
  MST1R (101089993): macrophage-stimulating protein receptor isoform X5 [K05100; EC 2.7.10.1]
  RET (101101086): proto-oncogene tyrosine-protein kinase receptor Ret [K05126; EC 2.7.10.1]
  111559549: uncharacterized protein LOC111559549 [K10785]
  PLCD4 (101090455): 1-phosphatidylinositol 4,5-bisphosphate phosphodiesterase delta-4 isoform X1 [K05857; EC 3.1.4.11]
  PLCD1 (101087777): 1-phosphatidylinositol 4,5-bisphosphate phosphodiesterase delta-1 isoform X3 [K05857; EC 3.1.4.11]
  PLCD3 (101086518): 1-phosphatidylinositol 4,5-bisphosphate phosphodiesterase delta-3 isoform X1 [K05857; EC 3.1.4.11]
  PLCB2 (101090942): 1-phosphatidylinositol 4,5-bisphosphate phosphodiesterase beta-2 isoform X1 [K05858; EC 3.1.4.11]
  PLCB3 (101092961): 1-phosphatidylinositol 4,5-bisphosphate phosphodiesterase beta-3 isoform X1 [K05858; EC 3.1.4.11]
  PLCB1 (101092262): 1-phosphatidylinositol 4,5-bisphosphate phosphodiesterase beta-1 isoform X1 [K05858; EC 3.1.4.11]
  PLCB4 (101090005): 1-phosphatidylinositol 4,5-bisphosphate phosphodiesterase beta-4 isoform X1 [K05858; EC 3.1.4.11]
  PLCG1 (101092925): 1-phosphatidylinositol 4,5-bisphosphate phosphodiesterase gamma-1 isoform X1 [K01116; EC 3.1.4.11]
  PLCG2 (101080675): 1-phosphatidylinositol 4,5-bisphosphate phosphodiesterase gamma-2 [K05859; EC 3.1.4.11]
  PLCE1 (101088695): 1-phosphatidylinositol 4,5-bisphosphate phosphodiesterase epsilon-1 isoform X1 [K05860; EC 3.1.4.11]
  PLCZ1 (101085554): 1-phosphatidylinositol 4,5-bisphosphate phosphodiesterase zeta-1 isoform X1 [K05861; EC 3.1.4.11]
  ITPR1 (101100546): inositol 1,4,5-trisphosphate receptor type 1 isoform X3 [K04958]
  ITPR2 (101101230): inositol 1,4,5-trisphosphate receptor type 2 isoform X1 [K04959]
  ITPR3 (101087993): LOW QUALITY PROTEIN: inositol 1,4,5-trisphosphate receptor type 3 [K04960]
  CD38 (101101308): ADP-ribosyl cyclase/cyclic ADP-ribose hydrolase 1 isoform X1 [K01242; EC 3.2.2.6, 2.4.99.20]
  TPCN1 (101089398): two pore calcium channel protein 1 [K16896]
  TPCN2 (101086345): two pore calcium channel protein 2 isoform X1 [K14077]
  MCOLN1 (101097951): mucolipin-1 isoform X3 [K04992]
  MCOLN2 (101098395): mucolipin-2 isoform X3 [K04993]
  MCOLN3 (101098646): mucolipin-3 [K04994]
  111559043: LOW QUALITY PROTEIN: mucolipin-3-like [K04994]
  SPHK2 (101081345): sphingosine kinase 2 isoform X2 [K04718; EC 2.7.1.91]
  SPHK1 (101084918): sphingosine kinase 1 isoform X2 [K04718; EC 2.7.1.91]
  MCU (101083455): LOW QUALITY PROTEIN: calcium uniporter protein, mitochondrial [K20858]
  VDAC1 (101098515): voltage-dependent anion-selective channel protein 1 [K05862]
  VDAC2 (101092793): voltage-dependent anion-selective channel protein 2 [K15040]
  VDAC3 (101099117): voltage-dependent anion-selective channel protein 3 isoform X1 [K15041]
  SLC25A31 (101086294): ADP/ATP translocase 4 [K05863]
  SLC25A5 (101082635): ADP/ATP translocase 2 [K05863]
  111558717: ADP/ATP translocase 2 [K05863]
  SLC25A4 (101096309): ADP/ATP translocase 1 [K05863]
  SLC25A6 (101100868): ADP/ATP translocase 3 [K05863]
  PPIF (101099589): peptidyl-prolyl cis-trans isomerase F, mitochondrial isoform X5 [K09565; EC 5.2.1.8]
  TNNC1 (101082986): troponin C, slow skeletal and cardiac muscles [K05865]
  TNNC2 (101086796): troponin C, skeletal muscle [K12042]
  CALM2 (101081534): calmodulin-2 [K02183]
  101099307: calmodulin-like protein 3 [K02183]
  102902667: calmodulin-like [K02183]
  CALM3 (101091063): calmodulin-3 isoform X1 [K02183]
  101097703: calmodulin-alpha-like [K02183]
  CALM1 (101094679): calmodulin-1 [K02183]
  111556187: calmodulin-like protein 4 [K02183]
  CALML6 (101086824): calmodulin-like protein 6 isoform X1 [K02183]
  CALML4 (101100214): calmodulin-like protein 4 isoform X1 [K02183]
  PHKG1 (101081184): phosphorylase b kinase gamma catalytic chain, skeletal muscle/heart isoform [K00871; EC 2.7.11.19]
  PHKG2 (101092572): phosphorylase b kinase gamma catalytic chain, liver/testis isoform [K00871; EC 2.7.11.19]
  PHKB (101088635): phosphorylase b kinase regulatory subunit beta isoform X2 [K07190]
  PHKA1 (101096789): LOW QUALITY PROTEIN: phosphorylase b kinase regulatory subunit alpha, skeletal muscle isoform [K07190]
  PHKA2 (101100185): phosphorylase b kinase regulatory subunit alpha, liver isoform isoform X1 [K07190]
  MYLK4 (101088408): myosin light chain kinase family member 4 isoform X1 [K00907; EC 2.7.11.18]
  MYLK3 (101091744): myosin light chain kinase 3 isoform X1 [K00907; EC 2.7.11.18]
  MYLK2 (101095813): myosin light chain kinase 2, skeletal/cardiac muscle [K00907; EC 2.7.11.18]
  CAMK1 (101084178): calcium/calmodulin-dependent protein kinase type 1 isoform X2 [K08794; EC 2.7.11.17]
  CAMK1G (101089070): calcium/calmodulin-dependent protein kinase type 1G isoform X2 [K08794; EC 2.7.11.17]
  CAMK1D (101097250): calcium/calmodulin-dependent protein kinase type 1D isoform X1 [K08794; EC 2.7.11.17]
  CAMK2D (101098221): calcium/calmodulin-dependent protein kinase type II subunit delta isoform X5 [K04515; EC 2.7.11.17]
  CAMK2G (101098090): calcium/calmodulin-dependent protein kinase type II subunit gamma isoform X16 [K04515; EC 2.7.11.17]
  CAMK2A (101084342): calcium/calmodulin-dependent protein kinase type II subunit alpha isoform X1 [K04515; EC 2.7.11.17]
  CAMK2B (101098615): calcium/calmodulin-dependent protein kinase type II subunit beta isoform X1 [K04515; EC 2.7.11.17]
  CAMK4 (101095400): calcium/calmodulin-dependent protein kinase type IV isoform X1 [K05869; EC 2.7.11.17]
  PPP3CA (101097144): serine/threonine-protein phosphatase 2B catalytic subunit alpha isoform isoform X1 [K04348; EC 3.1.3.16]
  PPP3CB (101086926): serine/threonine-protein phosphatase 2B catalytic subunit beta isoform isoform X1 [K04348; EC 3.1.3.16]
  PPP3CC (101093097): serine/threonine-protein phosphatase 2B catalytic subunit gamma isoform isoform X2 [K04348; EC 3.1.3.16]
  PPP3R2 (101097765): calcineurin subunit B type 2 [K06268]
  PPP3R1 (101090344): calcineurin subunit B type 1 isoform X2 [K06268]
  NOS1 (101100342): nitric oxide synthase, brain isoform X1 [K13240; EC 1.14.13.39]
  NOS2 (101087020): nitric oxide synthase, inducible isoform X2 [K13241; EC 1.14.13.39]
  NOS3 (101096463): nitric oxide synthase, endothelial isoform X1 [K13242; EC 1.14.13.39]
  PDE1A (101083101): calcium/calmodulin-dependent 3',5'-cyclic nucleotide phosphodiesterase 1A isoform X5 [K13755; EC 3.1.4.17]
  PDE1B (101094608): calcium/calmodulin-dependent 3',5'-cyclic nucleotide phosphodiesterase 1B isoform X1 [K13755; EC 3.1.4.17]
  PDE1C (101089682): calcium/calmodulin-dependent 3',5'-cyclic nucleotide phosphodiesterase 1C isoform X1 [K13755; EC 3.1.4.17]
  PTK2B (101091691): protein-tyrosine kinase 2-beta isoform X2 [K05871; EC 2.7.10.2]
  ITPKC (101088202): inositol-trisphosphate 3-kinase C [K00911; EC 2.7.1.127]
  ITPKA (101084366): inositol-trisphosphate 3-kinase A [K00911; EC 2.7.1.127]
  ITPKB (101087547): LOW QUALITY PROTEIN: inositol-trisphosphate 3-kinase B [K00911; EC 2.7.1.127]
  PRKCA (101086433): protein kinase C alpha type isoform X1 [K02677; EC 2.7.11.13]
  PRKCB (101088970): protein kinase C beta type isoform X3 [K19662; EC 2.7.11.13]
  PRKCG (101082196): protein kinase C gamma type [K19663; EC 2.7.11.13]

Compounds on the reference map, across all species:
ATP; NADH; Calcium cation; Diacylglycerol; 3',5'-Cyclic AMP; D-myo-Inositol 1,4,5-trisphosphate; Sodium cation; Sphingosine 1-phosphate; 1-Phosphatidyl-1D-myo-inositol 3,5-bisphosphate; Cyclic ADP-ribose; Nicotinic acid adenine dinucleotide phosphate

Related pathways:
  MAPK signaling pathway; Phosphatidylinositol signaling system; Apoptosis; Long-term potentiation; Long-term depression

References:
  Berridge MJ et al. Calcium signalling: dynamics, homeostasis and remodelling. Nat Rev Mol Cell Biol 4:517-29 (2003) doi:10.1038/nrm1155
  Berridge MJ et al. The versatility and universality of calcium signalling. Nat Rev Mol Cell Biol 1:11-21 (2000) doi:10.1038/35036035
  Wang MC et al. L-type voltage-gated calcium channels: understanding function through structure. FEBS Lett 564:245-50 (2004) doi:10.1016/S0014-5793(04)00253-4
  Ferrier GR and Howlett SE. Cardiac excitation-contraction coupling: role of membrane potential in regulation of contraction. Am J Physiol Heart Circ Physiol 280:H1928-44 (2001) doi:10.1152/ajpheart.2001.280.5.H1928
  Keef KD et al. Regulation of cardiac and smooth muscle Ca(2+) channels (Ca(V)1.2a,b) by protein kinases. Am J Physiol Cell Physiol 281:C1743-56 (2001) doi:10.1152/ajpcell.2001.281.6.C1743
  Hell JW et al. Differential phosphorylation of two size forms of the N-type calcium channel alpha 1 subunit which have different COOH termini. J Biol Chem 269:7390-6 (1994) PMID:8125957
  Yunker AM. Modulation and pharmacology of low voltage-activated ("T-Type") calcium channels. J Bioenerg Biomembr 35:577-98 (2003) doi:10.1023/B:JOBB.0000008025.65675.37
  Yakel JL. Calcineurin regulation of synaptic function: from ion channels to transmitter release and gene transcription. Trends Pharmacol Sci 18:124-34 (1997) PMID:9149541
  Fukunaga K and Miyamoto E. A working model of CaM kinase II activity in hippocampal long-term potentiation and memory. Neurosci Res 38:3-17 (2000) doi:10.1016/S0168-0102(00)00139-5
  Della Rocca GJ et al. Ras-dependent mitogen-activated protein kinase activation by G protein-coupled receptors. Convergence of Gi- and Gq-mediated pathways on calcium/calmodulin, Pyk2, and Src kinase. J Biol Chem 272:19125-32 (1997) PMID:9235901
  Furuichi T and Mikoshiba K. Inositol 1, 4, 5-trisphosphate receptor-mediated Ca2+ signaling in the brain. J Neurochem 64:953-60 (1995) PMID:7861177
  Bruce JI et al. Crosstalk between cAMP and Ca2+ signaling in non-excitable cells. Cell Calcium 34:431-44 (2003) doi:10.1016/S0143-4160(03)00150-7
  Lee HC et al. Structures and activities of cyclic ADP-ribose, NAADP and their metabolic enzymes. Mol Cell Biochem 193:89-98 (1999) doi:10.1007/978-1-4419-8740-2_13
  Crompton M. Mitochondrial intermembrane junctional complexes and their role in cell death. J Physiol 529 Pt 1:11-21 (2000) doi:10.1111/j.1469-7793.2000.00011.x
  Grewal SS et al. Extracellular-signal-regulated kinase signalling in neurons. Curr Opin Neurobiol 9:544-53 (1999) doi:10.1016/S0959-4388(99)00010-0
  Trushin SA et al. Protein kinase Calpha (PKCalpha) acts upstream of PKCtheta to activate IkappaB kinase and NF-kappaB in T lymphocytes. Mol Cell Biol 23:7068-81 (2003) doi:10.1128/MCB.23.19.7068-7081.2003
  Hutchins JR et al. Regulation of Cdc2/cyclin B activation in Xenopus egg extracts via inhibitory phosphorylation of Cdc25C phosphatase by Ca(2+)/calmodulin-dependent protein [corrected] kinase II. Mol Biol Cell 14:4003-14 (2003) doi:10.1091/mbc.E03-02-0061
  Tornquist K. Sphingosine 1-phosphate, sphingosine kinase and autocrine calcium signalling in thyroid cells. Acta Physiol (Oxf) 204:151-7 (2012) doi:10.1111/j.1748-1716.2011.02265.x
  Feske S. Immunodeficiency due to defects in store-operated calcium entry. Ann N Y Acad Sci 1238:74-90 (2011) doi:10.1111/j.1749-6632.2011.06240.x
  Giachini FR et al. STIM1/Orai1-mediated store-operated Ca2+ entry: the tip of the iceberg. Braz J Med Biol Res 44:1080-7 (2011) doi:10.1590/S0100-879X2011007500133
  Baba Y and Kurosaki T. [Regulation of store-operated calcium entry by STIM1]. Seikagaku 80:1123-8 (2008)
  Galione A et al. The acid test: the discovery of two-pore channels (TPCs) as NAADP-gated endolysosomal Ca(2+) release channels. Pflugers Arch 458:869-76 (2009) doi:10.1007/s00424-009-0682-y
  Beard NA et al. Ca(2+) signaling in striated muscle: the elusive roles of triadin, junctin, and calsequestrin. Eur Biophys J 39:27-36 (2009) doi:10.1007/s00249-009-0449-6
  Marty I. Triadin regulation of the ryanodine receptor complex. J Physiol 593:3261-6 (2015) doi:10.1113/jphysiol.2014.281147
  Arvanitis DA et al. Histidine-rich calcium binding protein: the new regulator of sarcoplasmic reticulum calcium cycling. J Mol Cell Cardiol 50:43-9 (2011) doi:10.1016/j.yjmcc.2010.08.021
